# Coenzyme metabolism > chlorophyll metabolism > chlorophyll catabolism > PAO-phyllobilin pathway > pheophorbide a oxygenase (PAO)

Organism: Oryza brachyantha
Source: MapMan bin assignment (PLAZA 5.0)

Genes assigned to this bin (1):
- OB03G13720

Identifier: 7.13.2.5.3
Parent bin: Coenzyme metabolism > chlorophyll metabolism > chlorophyll catabolism > PAO-phyllobilin pathway
